L-methionine biosynthesis via salvage pathway in Humitalea rosea

Class: Amino-acid biosynthesis. Proteins placed by automatic annotation (unreviewed entries).

Sub-pathway: S-methyl-5-thio-alpha-D-ribose 1-phosphate from S-methyl-5'-thioadenosine (phosphorylase route)
Step 1 of 1: S-methyl-5'-thioadenosine phosphorylase (EC 2.4.2.28). Genes: mtnP (C8P66_106164, A0A2W7IMT0)
  S-methyl-5'-thioadenosine + phosphate = 5-(methylsulfanyl)-alpha-D-ribose 1-phosphate + adenine [RHEA:11852]

Sub-pathway: L-methionine from S-methyl-5-thio-alpha-D-ribose 1-phosphate
Step 1 of 6: S-methyl-5-thioribose-1-phosphate isomerase (EC 5.3.1.23). Genes: mtnA (C8P66_110100, A0A2W7IJL4)
  5-(methylsulfanyl)-alpha-D-ribose 1-phosphate = 5-(methylsulfanyl)-D-ribulose 1-phosphate [RHEA:19989]
  5-deoxy-alpha-D-ribose 1-phosphate = 5-deoxy-D-ribulose 1-phosphate [RHEA:61296]
Step 2 of 6: methylthioribulose 1-phosphate dehydratase (EC 4.2.1.109). Genes: mtnB (C8P66_11744, A0A2W7IA65)
  5-(methylsulfanyl)-D-ribulose 1-phosphate = 5-methylsulfanyl-2,3-dioxopentyl phosphate + H2O [RHEA:15549]
Step 3 of 6: acireductone synthase (EC 3.1.3.77). Genes: mtnC (C8P66_11742, A0A2W7I800)
  5-methylsulfanyl-2,3-dioxopentyl phosphate + H2O = 1,2-dihydroxy-5-(methylsulfanyl)pent-1-en-3-one + phosphate [RHEA:21700]
Step 5 of 6: acireductone dioxygenase (Ni(2+)-requiring) (EC 1.13.11.53); acireductone dioxygenase (Fe(2+)-requiring) (EC 1.13.11.54). Genes: mtnD (C8P66_11743, A0A2W7IU65)
  1,2-dihydroxy-5-(methylsulfanyl)pent-1-en-3-one + O2 = 3-(methylsulfanyl)propanoate + CO + formate + 2 H(+) [RHEA:14161]
  1,2-dihydroxy-5-(methylsulfanyl)pent-1-en-3-one + O2 = 4-methylsulfanyl-2-oxobutanoate + formate + 2 H(+) [RHEA:24504]
